# RNA processing > pre-RNA splicing > U2-type-intron-specific major spliceosome > U1/U2/U4/U5-associated Sm accessory ribonucleoprotein complex

Organism: Arabidopsis thaliana
Source: MapMan bin assignment (MapMan store resource 532)

RNA processing > pre-RNA splicing > U2-type-intron-specific major spliceosome > U1/U2/U4/U5-associated Sm accessory ribonucleoprotein complex > component Sm-B (2):
- smB (small nuclear ribonucleoprotein associated protein B)
- AT5G44500 (Small nuclear ribonucleoprotein family protein)

RNA processing > pre-RNA splicing > U2-type-intron-specific major spliceosome > U1/U2/U4/U5-associated Sm accessory ribonucleoprotein complex > component Sm-D1 (2):
- AT3G07590 (Small nuclear ribonucleoprotein family protein)
- AT4G02840 (Small nuclear ribonucleoprotein family protein)

RNA processing > pre-RNA splicing > U2-type-intron-specific major spliceosome > U1/U2/U4/U5-associated Sm accessory ribonucleoprotein complex > component Sm-D2 (2):
AT3G62840, AT2G47640

RNA processing > pre-RNA splicing > U2-type-intron-specific major spliceosome > U1/U2/U4/U5-associated Sm accessory ribonucleoprotein complex > component Sm-D3 (2):
AT1G20580 SmD3

RNA processing > pre-RNA splicing > U2-type-intron-specific major spliceosome > U1/U2/U4/U5-associated Sm accessory ribonucleoprotein complex > component Sm-E (2):
AT2G18740, AT4G30330

RNA processing > pre-RNA splicing > U2-type-intron-specific major spliceosome > U1/U2/U4/U5-associated Sm accessory ribonucleoprotein complex > component Sm-F (1):
- RUXF (small nuclear ribonucleoprotein F)

RNA processing > pre-RNA splicing > U2-type-intron-specific major spliceosome > U1/U2/U4/U5-associated Sm accessory ribonucleoprotein complex > component Sm-G (2):
AT3G11500, SNRNP-G

Identifier: 16.1.1.6
Parent bin: RNA processing > pre-RNA splicing > U2-type-intron-specific major spliceosome
Child terms with annotated genes: RNA processing > pre-RNA splicing > U2-type-intron-specific major spliceosome > U1/U2/U4/U5-associated Sm accessory ribonucleoprotein complex > component Sm-B (2); RNA processing > pre-RNA splicing > U2-type-intron-specific major spliceosome > U1/U2/U4/U5-associated Sm accessory ribonucleoprotein complex > component Sm-D1 (2); RNA processing > pre-RNA splicing > U2-type-intron-specific major spliceosome > U1/U2/U4/U5-associated Sm accessory ribonucleoprotein complex > component Sm-D2 (2); RNA processing > pre-RNA splicing > U2-type-intron-specific major spliceosome > U1/U2/U4/U5-associated Sm accessory ribonucleoprotein complex > component Sm-D3 (2); RNA processing > pre-RNA splicing > U2-type-intron-specific major spliceosome > U1/U2/U4/U5-associated Sm accessory ribonucleoprotein complex > component Sm-E (2); RNA processing > pre-RNA splicing > U2-type-intron-specific major spliceosome > U1/U2/U4/U5-associated Sm accessory ribonucleoprotein complex > component Sm-F (1); RNA processing > pre-RNA splicing > U2-type-intron-specific major spliceosome > U1/U2/U4/U5-associated Sm accessory ribonucleoprotein complex > component Sm-G (2)
